Pyruvate metabolism in Vibrio mangrovi CECT 7927
Subsystem of EMBL GEMs Vibrio mangrovi CECT 7927, a genome-scale metabolic model of Vibrio mangrovi CECT 7927. It holds 12 reactions and 20 genes.
The model file names no subsystems; reactions are grouped by the subsystem or pathway that their identifiers have in BiGG, VMH, KEGG or MetaCyc, so a group may be only a fragment of its pathway.

reaction | equation | compartment | EC | gene rule | PMID
Acetate kinase | Acetate + ATP <-> Acetyl phosphate + ADP | cytosol | 2.7.2.15 | WP_087478931.1 or WP_087479030.1 or WP_087480945.1 or WP_087482627.1 | -
Phosphotransacetylase | Acetyl-CoA + Phosphate <-> Acetyl phosphate + CoA | cytosol | 2.3.1.8 | WP_087478930.1 | -
Acetyl-CoA synthetase | Acetate + ATP + CoA -> Acetyl-CoA + AMP + Diphosphate | cytosol | 6.2.1.1 | WP_087481506.1 or WP_087482981.1 | -
Acetaldehyde dehydrogenase (acetylating) | Acetaldehyde + CoA + NAD+ <-> Acetyl-CoA + H+ + NADH | cytosol | 1.2.1.10 | WP_087480665.1 | -
Acetaldehyde dehydrogenase | Acetyl-CoA + 2 H+ + 2 NADH -> CoA + Ethanol + 2 NAD+ | cytosol | - | WP_087480665.1 | -
Alcohol dehydrogenase (ethanol) | Ethanol + NAD+ <-> Acetaldehyde + H+ + NADH | cytosol | 1.1.1.71 | WP_087479869.1 or WP_087480587.1 or WP_087480650.1 or WP_087480665.1 | -
Aldose reductase (acetol) | Acetol + H+ + NADPH -> (S)-Propane-1,2-diol + NADP+ | cytosol | - | WP_087482622.1 | -
D-lactate dehydrogenase | D-Lactate + NAD+ <-> H+ + NADH + Pyruvate | cytosol | 1.1.1.28 | WP_087481014.1 | -
Pyruvate formate lyase | CoA + Pyruvate -> Acetyl-CoA + Formate | cytosol | 2.3.1.54 | WP_087479533.1 or WP_087480325.1 or (WP_087479533.1 and WP_087479535.1) or (WP_087479535.1 and WP_087480325.1) or (WP_087479533.1 and WP_087479535.1 and WP_087480325.1) | -
Pyruvate flavodoxin oxidoreductase | CoA + H+ + Pyruvate + Flavodoxin (oxidized) - obsolete -> Acetyl-CoA + CO2 + Flavodoxin (reduced) - obsolete | cytosol | 1.2.7.-, 1.2.7.1 | - | -
Pyruvate synthase | CoA + 2 Flavodoxin semi oxidized + Pyruvate -> Acetyl-CoA + CO2 + 2 Flavodoxin reduced + H+ | cytosol | - | - | -
Oxaloacetate decarboxylase | H+ + Oxaloacetate -> CO2 + Pyruvate | cytosol | 4.1.1.3 | WP_087482003.1 or (WP_087479350.1 and WP_087479351.1 and WP_087479352.1) | -